Organism: Mus musculus (translated from human by orthology)
Evidence: text mining, prediction, high-throughput screens or automatic expansion of pathway diagrams; not curated as such by hand

Text-mined or predicted regulation:
Cebpg (CCAAT/enhancer-binding protein gamma) induces transcription of [this gene product] [ExTRI; PMID 12441050]
Klf6 induces transcription of [this gene product] [ExTRI; PMID 20123021]
Transcription factors without a cited paper, each regulates transcription of [this gene product]: Ctcf, E2f4, Esr1, Ets1, Foxp1, Hnf4a, Mitf, Spi1, Stat1, Tfap2c, Vdr [PAZAR, DoRothEA confidence D]; E2f1 [ENCODE-proximal]; E2f6, Ep300 [ENCODE-distal]; E2f7, Pax6, Tfdp1 [ReMap, DoRothEA confidence D]

Target: Tuba1b
Identifier: P05213
Protein name: Tubulin alpha-1B chain